Histidine metabolism in Pasteurella multocida ATCC 43137
Subsystem of EMBL GEMs Pasteurella multocida ATCC 43137, a genome-scale metabolic model of Pasteurella multocida ATCC 43137. It holds 11 reactions and 10 genes.
The model file names no subsystems; reactions are grouped by the subsystem or pathway that their identifiers have in BiGG, VMH, KEGG or MetaCyc, so a group may be only a fragment of its pathway.

1. Allantoate amidinohydrolase  reversible (ALLTAHr), EC 3.5.3.4
   Allantoate + H2O <=> (-)-Ureidoglycolate + Urea  (cytosol)
   Genes: WP_014326250.1

2. Phosphoribosylpyrophosphate synthetase (PRPPS), EC 2.7.6.1
   ATP + Alpha-D-Ribose 5-phosphate <=> AMP + H+ + 5-Phospho-alpha-D-ribose 1-diphosphate  (cytosol)
   Genes: A6J57_RS07800

3. ATP phosphoribosyltransferase (ATPPRT), EC 2.4.2.17
   ATP + 5-Phospho-alpha-D-ribose 1-diphosphate => Diphosphate + 1-(5-Phosphoribosyl)-ATP  (cytosol)
   Genes: hisG

4. Phosphoribosyl-ATP pyrophosphatase (PRATPP), EC 3.6.1.31
   H2O + 1-(5-Phosphoribosyl)-ATP => H+ + Diphosphate + 1-(5-Phosphoribosyl)-AMP  (cytosol)
   Genes: WP_025248569.1

5. Phosphoribosyl-AMP cyclohydrolase (PRAMPC), EC 3.5.4.19
   H2O + 1-(5-Phosphoribosyl)-AMP => 1-(5-Phosphoribosyl)-5-[(5-phosphoribosylamino)methylideneamino]imidazole-4-carboxamide  (cytosol)
   Genes: WP_025248569.1

6. 1-(5-phosphoribosyl)-5-[(5-phosphoribosylamino)methylideneamino)imidazole-4-carboxamide isomerase (PRMICI), EC 5.3.1.16
   1-(5-Phosphoribosyl)-5-[(5-phosphoribosylamino)methylideneamino]imidazole-4-carboxamide <=> 5-[(5-phospho-1-deoxyribulos-1-ylamino)methylideneamino]-1-(5-phosphoribosyl)imidazole-4-carboxamide  (cytosol)
   Genes: WP_015702722.1

7. Imidazole-glycerol-3-phosphate synthase (IG3PS), EC 4.1.3.-
   L-Glutamine + 5-[(5-phospho-1-deoxyribulos-1-ylamino)methylideneamino]-1-(5-phosphoribosyl)imidazole-4-carboxamide => 5-Amino-1-(5-Phospho-D-ribosyl)imidazole-4-carboxamide + D-erythro-1-(Imidazol-4-yl)glycerol 3-phosphate + L-Glutamate + H+  (cytosol)
   Genes: WP_015702721.1 and WP_015702723.1

8. Imidazoleglycerol-phosphate dehydratase (IGPDH), EC 4.2.1.19
   D-erythro-1-(Imidazol-4-yl)glycerol 3-phosphate => H2O + 3-(Imidazol-4-yl)-2-oxopropyl phosphate  (cytosol)
   Genes: WP_015702725.1

9. Histidinol-phosphate transaminase (HSTPT), EC 2.6.1.9
   L-Glutamate + 3-(Imidazol-4-yl)-2-oxopropyl phosphate => 2-Oxoglutarate + L-Histidinol phosphate  (cytosol)
   Genes: WP_015702726.1

10. Histidinol-phosphatase (HISTP), EC 3.1.3.15
   H2O + L-Histidinol phosphate => L-Histidinol + Phosphate  (cytosol)
   Genes: WP_015702725.1

11. Histidinol dehydrogenase (HISTD), EC 1.1.1.23
   H2O + L-Histidinol + 2 Nicotinamide adenine dinucleotide => 3 H+ + L-Histidine + 2 Nicotinamide adenine dinucleotide - reduced  (cytosol)
   Genes: WP_025248571.1